Isoprenoid biosynthesis in Rubripirellula lacrimiformis K22.7

Genome GCF_007741535.1 (Planctomycetota); 8 of 18 orthologous groups present.

- GlpA, Glycerol-3-phosphate dehydrogenase (COG0578; EC 1.1.5.3): K227x_RS29500 (WP_145176642.1, 527 aa)
  a quinone + sn-glycerol 3-phosphate = dihydroxyacetone phosphate + a quinol
- Dxr, 1-deoxy-D-xylulose 5-phosphate reductoisomerase (COG0743; EC 1.1.1.267): K227x_RS29205 (WP_145176489.1, 445 aa)
  2-C-methyl-D-erythritol 4-phosphate + NADP(+) = 1-deoxy-D-xylulose 5-phosphate + NADPH + H(+)
- IspA, Geranylgeranyl pyrophosphate synthase (COG0142; EC 2.5.1.10): K227x_RS08550 (WP_145169125.1, 331 aa), K227x_RS10020 (WP_145177636.1, 326 aa), K227x_RS10690 (WP_145177681.1, 590 aa)
  isopentenyl diphosphate + (2E)-geranyl diphosphate = (2E,6E)-farnesyl diphosphate + diphosphate
- IspD, 2-C-methyl-D-erythritol 4-phosphate cytidylyltransferase (COG1211; EC 2.7.7.60): K227x_RS20995 (WP_315854320.1, 254 aa)
  2-C-methyl-D-erythritol 4-phosphate + CTP + H(+) = 4-CDP-2-C-methyl-D-erythritol + diphosphate
- IspE, 4-diphosphocytidyl-2-C-methyl-D-erythritol 2-phosphate synthase (COG1947; EC 2.7.1.148): K227x_RS13020 (WP_145170021.1, 348 aa)
  4-CDP-2-C-methyl-D-erythritol + ATP = 4-CDP-2-C-methyl-D-erythritol 2-phosphate + ADP + H(+)
- IspF, 2-C-methyl-D-erythritol 2,4-cyclodiphosphate synthase (COG0245; EC 4.6.1.12): K227x_RS05340 (WP_145168571.1, 165 aa)
  4-CDP-2-C-methyl-D-erythritol 2-phosphate = 2-C-methyl-D-erythritol 2,4-cyclic diphosphate + CMP
- IspG, 4-hydroxy-3-methylbut-2-enyl diphosphate synthase IspG/GcpE (COG0821; EC 1.17.7.1;EC 1.17.7.3): K227x_RS17330 (WP_145171430.1, 381 aa)
  (2E)-4-hydroxy-3-methylbut-2-enyl diphosphate + 2 oxidized [2Fe-2S]-[ferredoxin] + H2O = 2-C-methyl-D-erythritol 2,4-cyclic diphosphate + 2 reduced [2Fe-2S]-[ferredoxin] + H(+); (2E)-4-hydroxy-3-methylbut-2-enyl diphosphate + oxidized [flavodoxin] + H2O + 2 H(+) = 2-C-methyl-D-erythritol 2,4-cyclic diphosphate + reduced [flavodoxin]
- IspH, 4-Hydroxy-3-methylbut-2-enyl diphosphate reductase IspH (COG0761; EC 1.17.7.4): K227x_RS04590 (WP_145168322.1, 315 aa)
  (1) isopentenyl diphosphate + 2 oxidized [2Fe-2S]-[ferredoxin] + H2O = (2E)-4-hydroxy-3-methylbut-2-enyl diphosphate + 2 reduced [2Fe-2S]-[ferredoxin] + 2 H(+). (2) dimethylallyl diphosphate + 2 oxidized [2Fe-2S]-[ferredoxin] + H2O = (2E)-4-hydroxy-3-methylbut-2-enyl diphosphate + 2 reduced [2Fe-2S]-[ferredoxin] + 2 H(+)
Not found in this genome: GpsA (COG0240), DAK1 (COG2376), GldA (COG0371), PksG (COG3425), HMG1 (COG1257), ERG12 (COG1577), ERG8 (COG3890), MVD1 (COG3407), Idi (COG1443), LldD (COG1304)
